MDP0000125317 targets (part 3 of 10)
Malus domestica, PlantRegMap

Method: promoter scan with the factor's binding motif, no further support

Genes with the motif in their promoter, continued:
MDP0000928686, MDP0000154905, MDP0000862273, MDP0000357423, MDP0000500215, MDP0000151171, MDP0000609876, MDP0000281064, MDP0000186139, MDP0000914416, MDP0000312983, MDP0000181120, MDP0000860613, MDP0000230433, MDP0000187560, MDP0000249908, MDP0000221796, MDP0000551940, MDP0000198523, MDP0000781698, MDP0000691257, MDP0000316359, MDP0000337985, MDP0000140618, MDP0000220179,
MDP0000472409, MDP0000204702, MDP0000361954, MDP0000221374, MDP0000257967, MDP0000353781, MDP0000239354, MDP0000312336, MDP0000260882, MDP0000272106, MDP0000155267, MDP0000860563, MDP0000459293, MDP0000748981, MDP0000865717, MDP0000263024, MDP0000194603, MDP0000136703, MDP0000815554, MDP0000336518, MDP0000255915, MDP0000251295, MDP0000164592, MDP0000290211, MDP0000266800,
MDP0000162834, MDP0000948214, MDP0000676744, MDP0000871187, MDP0000281264, MDP0000446053, MDP0000356161, MDP0000202358, MDP0000951215, MDP0000182981, MDP0000225910, MDP0000338739, MDP0000193642, MDP0000282334, MDP0000364449, MDP0000244026, MDP0000578894, MDP0000253886, MDP0000814024, MDP0000285978, MDP0000312348, MDP0000358397, MDP0000073044, MDP0000781486, MDP0000805328,
MDP0000902642, MDP0000743239, MDP0000836903, MDP0000287897, MDP0000837139, MDP0000122078, MDP0000178451, MDP0000284331, MDP0000250722, MDP0000879656, MDP0000258979, MDP0000119946, MDP0000310004, MDP0000233499, MDP0000125782, MDP0000319301, MDP0000153860, MDP0000869624, MDP0000361563, MDP0000232885, MDP0000152025, MDP0000318035, MDP0000311798, MDP0000278972, MDP0000307117,
MDP0000455515, MDP0000119714, MDP0000206080, MDP0000134901, MDP0000336088, MDP0000193576, MDP0000396030, MDP0000230557, MDP0000155846, MDP0000447149, MDP0000313590, MDP0000130931, MDP0000262141, MDP0000523010, MDP0000149290, MDP0000126225, MDP0000179026, MDP0000345606, MDP0000268817, MDP0000235201, MDP0000284776, MDP0000130813, MDP0000171602, MDP0000735747, MDP0000273575,
MDP0000191009, MDP0000142644, MDP0000276918, MDP0000258248, MDP0000276711, MDP0000270944, MDP0000291743, MDP0000820227, MDP0000353462, MDP0000240286, MDP0000260377, MDP0000054634, MDP0000340068, MDP0000563404, MDP0000184538, MDP0000180743, MDP0000307410, MDP0000310019, MDP0000733468, MDP0000273079, MDP0000248589, MDP0000353281, MDP0000943164, MDP0000207571, MDP0000560112,
MDP0000933163, MDP0000144997, MDP0000233164, MDP0000155307, MDP0000303270, MDP0000722904, MDP0000320377, MDP0000261439, MDP0000221292, MDP0000249558, MDP0000197415, MDP0000258032, MDP0000283090, MDP0000848905, MDP0000164633, MDP0000183061, MDP0000218305, MDP0000199840, MDP0000512061, MDP0000184007, MDP0000341142, MDP0000482871, MDP0000254490, MDP0000782875, MDP0000276302,
MDP0000254255, MDP0000181518, MDP0000131303, MDP0000832758, MDP0000279478, MDP0000173052, MDP0000037177, MDP0000150969, MDP0000902635, MDP0000212313, MDP0000184534, MDP0000319124, MDP0000215276, MDP0000240624, MDP0000302481, MDP0000267005, MDP0000179339, MDP0000848515, MDP0000152140, MDP0000158522, MDP0000305861, MDP0000196718, MDP0000147489, MDP0000251959, MDP0000195909,
MDP0000781314, MDP0000408393, MDP0000289039, MDP0000140521, MDP0000156097, MDP0000742986, MDP0000121872, MDP0000224698, MDP0000437676, MDP0000901731, MDP0000135355, MDP0000131079, MDP0000293368, MDP0000331069, MDP0000231959, MDP0000656642, MDP0000900582, MDP0000359249, MDP0000261721, MDP0000855651, MDP0000249602, MDP0000170302, MDP0000286807, MDP0000884150, MDP0000679370,
MDP0000303453, MDP0000521910, MDP0000950057, MDP0000130212, MDP0000368771, MDP0000186636, MDP0000359961, MDP0000910006, MDP0000406862, MDP0000411403, MDP0000155929, MDP0000259440, MDP0000296279, MDP0000297441, MDP0000271231, MDP0000179043, MDP0000475741, MDP0000632640, MDP0000362803, MDP0000174715, MDP0000052605, MDP0000196904, MDP0000132431, MDP0000254144, MDP0000173381,
MDP0000429728, MDP0000308970, MDP0000851695, MDP0000446835, MDP0000209873, MDP0000546289, MDP0000294973, MDP0000693756, MDP0000206993, MDP0000138103, MDP0000164441, MDP0000168778, MDP0000246183, MDP0000237740, MDP0000166109, MDP0000905316, MDP0000197722, MDP0000235080, MDP0000319792, MDP0000161987, MDP0000238524, MDP0000391509, MDP0000713521, MDP0000295546, MDP0000246198,
MDP0000198701, MDP0000333204, MDP0000293472, MDP0000772366, MDP0000847392, MDP0000239329, MDP0000197025, MDP0000692516, MDP0000260457, MDP0000286786, MDP0000284529, MDP0000819856, MDP0000315354, MDP0000230402, MDP0000370448, MDP0000166117, MDP0000181616, MDP0000646125, MDP0000247747, MDP0000282605, MDP0000296003, MDP0000177451, MDP0000186728, MDP0000197294, MDP0000131298,
MDP0000136413, MDP0000158057, MDP0000404948, MDP0000282463, MDP0000278944, MDP0000136902, MDP0000584042, MDP0000424873, MDP0000353630, MDP0000285993, MDP0000143872, MDP0000173300, MDP0000759402, MDP0000293981, MDP0000304340, MDP0000533075, MDP0000243721, MDP0000156361, MDP0000272710, MDP0000133494, MDP0000242815, MDP0000606998, MDP0000262628, MDP0000412719, MDP0000284808,
MDP0000166481, MDP0000126771, MDP0000136626, MDP0000525980, MDP0000776958, MDP0000278261, MDP0000300629, MDP0000135152, MDP0000182716, MDP0000342970, MDP0000361244, MDP0000840147, MDP0000120221, MDP0000266528, MDP0000243498, MDP0000272868, MDP0000241518, MDP0000245389, MDP0000289241, MDP0000153894, MDP0000161129, MDP0000376285, MDP0000237124, MDP0000916321, MDP0000133276,
MDP0000208105, MDP0000349597, MDP0000800386, MDP0000157686, MDP0000278710, MDP0000836404, MDP0000390327, MDP0000840316, MDP0000214969, MDP0000238252, MDP0000358671, MDP0000119945, MDP0000119926, MDP0000926161, MDP0000716430, MDP0000166889, MDP0000303693, MDP0000250214, MDP0000379288, MDP0000316388, MDP0000126570, MDP0000763279, MDP0000183935, MDP0000232948, MDP0000298913,
MDP0000737474, MDP0000162938, MDP0000184044, MDP0000250688, MDP0000181867, MDP0000253543, MDP0000873376, MDP0000305944, MDP0000224423, MDP0000422717, MDP0000431807, MDP0000186287, MDP0000292744, MDP0000226842, MDP0000466825, MDP0000715756, MDP0000196545, MDP0000794838, MDP0000289874, MDP0000402014, MDP0000292157, MDP0000165859, MDP0000169177, MDP0000232549, MDP0000242986,
MDP0000335936, MDP0000215578, MDP0000259697, MDP0000949005, MDP0000795157, MDP0000278633, MDP0000261159, MDP0000261311, MDP0000131949, MDP0000676211, MDP0000242641, MDP0000311911, MDP0000207848, MDP0000233319, MDP0000771007, MDP0000449758, MDP0000411262, MDP0000237117, MDP0000705359, MDP0000224703, MDP0000259139, MDP0000753833, MDP0000248478, MDP0000231616, MDP0000239583,
MDP0000154116, MDP0000326359, MDP0000891542, MDP0000187261, MDP0000268323, MDP0000879133, MDP0000240772, MDP0000478139, MDP0000119861, MDP0000321528, MDP0000904151, MDP0000768474, MDP0000240315, MDP0000547463, MDP0000273148, MDP0000226551, MDP0000487552, MDP0000928721, MDP0000209261, MDP0000592071, MDP0000340624, MDP0000086517, MDP0000172418, MDP0000251234, MDP0000202391,
MDP0000600063, MDP0000135450, MDP0000769340, MDP0000267123, MDP0000328119, MDP0000164914, MDP0000343450, MDP0000126761, MDP0000321445, MDP0000350622, MDP0000908610, MDP0000189308, MDP0000931878, MDP0000238757, MDP0000781078, MDP0000267674, MDP0000240415, MDP0000190208, MDP0000301399, MDP0000133853, MDP0000296702, MDP0000272650, MDP0000185840, MDP0000629052, MDP0000127750,
MDP0000290422, MDP0000183089, MDP0000233952, MDP0000143078, MDP0000145919, MDP0000167046, MDP0000203096, MDP0000255284, MDP0000388854, MDP0000300905, MDP0000207225, MDP0000250852, MDP0000537155, MDP0000357199, MDP0000299729, MDP0000136429, MDP0000653644, MDP0000393266, MDP0000922840, MDP0000316100, MDP0000143011, MDP0000288468, MDP0000237992, MDP0000177556, MDP0000319861,
MDP0000281701, MDP0000239177, MDP0000208546, MDP0000162054, MDP0000127594, MDP0000259496, MDP0000700517, MDP0000168263, MDP0000630746, MDP0000334963, MDP0000450173, MDP0000384932, MDP0000311072, MDP0000834158, MDP0000292776, MDP0000314253, MDP0000454420, MDP0000131708, MDP0000798757, MDP0000286362, MDP0000413824, MDP0000238382, MDP0000295386, MDP0000147323, MDP0000167276,
MDP0000846032, MDP0000512800, MDP0000333349, MDP0000396817, MDP0000128355, MDP0000152269, MDP0000189619, MDP0000567268, MDP0000136274, MDP0000898514, MDP0000009224, MDP0000208167, MDP0000273447, MDP0000207888, MDP0000228511, MDP0000357867, MDP0000732076, MDP0000164104, MDP0000362154, MDP0000197939, MDP0000181981, MDP0000124614, MDP0000180139, MDP0000205305, MDP0000241688,
MDP0000228545, MDP0000313281, MDP0000910032, MDP0000290254, MDP0000221766, MDP0000218367, MDP0000135365, MDP0000293500, MDP0000945841, MDP0000158541, MDP0000133228, MDP0000154653, MDP0000295685, MDP0000761213, MDP0000662303, MDP0000253645, MDP0000641702, MDP0000020317, MDP0000084546, MDP0000754445, MDP0000148814, MDP0000182823, MDP0000147066, MDP0000167348, MDP0000186080,
MDP0000276067, MDP0000141678, MDP0000318255, MDP0000299332, MDP0000164414, MDP0000154424, MDP0000315206, MDP0000259633, MDP0000597087, MDP0000553473, MDP0000235357, MDP0000320950, MDP0000447214, MDP0000873893, MDP0000202850, MDP0000130010, MDP0000520421, MDP0000188968, MDP0000284607, MDP0000277016, MDP0000157918, MDP0000170419, MDP0000325919, MDP0000156161, MDP0000238556,
MDP0000320718, MDP0000264894, MDP0000651639, MDP0000902209, MDP0000243533, MDP0000186074, MDP0000295443, MDP0000215211, MDP0000930132, MDP0000323491, MDP0000120548, MDP0000121874, MDP0000176373, MDP0000281685, MDP0000148426, MDP0000210251, MDP0000490463, MDP0000153499, MDP0000205602, MDP0000362980, MDP0000195376, MDP0000242861, MDP0000320910, MDP0000719881, MDP0000576346,
MDP0000410116, MDP0000233286, MDP0000494181, MDP0000790128, MDP0000569169, MDP0000321938, MDP0000230972, MDP0000852747, MDP0000174627, MDP0000278459, MDP0000304632, MDP0000126455, MDP0000066888, MDP0000538450, MDP0000553609, MDP0000122972, MDP0000286854, MDP0000448333, MDP0000133436, MDP0000152754, MDP0000243086, MDP0000574533, MDP0000327545, MDP0000306750, MDP0000156836,
MDP0000255764, MDP0000243495, MDP0000129099, MDP0000276262, MDP0000312606, MDP0000307989, MDP0000209502, MDP0000184210, MDP0000147237, MDP0000845331, MDP0000194296, MDP0000721748, MDP0000126248, MDP0000147171, MDP0000253666, MDP0000151526, MDP0000160892, MDP0000211286, MDP0000237069, MDP0000136148, MDP0000204955, MDP0000094058, MDP0000223649, MDP0000215060, MDP0000231130,
MDP0000249258, MDP0000562620, MDP0000132557, MDP0000304983, MDP0000904532, MDP0000284856, MDP0000311452, MDP0000170222, MDP0000155814, MDP0000273124, MDP0000552175, MDP0000247763, MDP0000272848, MDP0000144432, MDP0000240165, MDP0000325781, MDP0000189791, MDP0000318514, MDP0000300206, MDP0000132342, MDP0000872691, MDP0000937454, MDP0000320123, MDP0000365840, MDP0000119756,
MDP0000525211, MDP0000242241, MDP0000269136, MDP0000213521, MDP0000136519, MDP0000211971, MDP0000385223, MDP0000785138, MDP0000330297, MDP0000474570, MDP0000298515, MDP0000188477, MDP0000289322, MDP0000353911, MDP0000130679, MDP0000405003, MDP0000558833, MDP0000144551, MDP0000465363, MDP0000250639, MDP0000272055, MDP0000136129, MDP0000273940, MDP0000261199, MDP0000158120,
MDP0000308523, MDP0000125554, MDP0000950353, MDP0000168819, MDP0000227120, MDP0000284515, MDP0000137704, MDP0000305830, MDP0000313203, MDP0000512696, MDP0000169375, MDP0000316085, MDP0000132333, MDP0000639878, MDP0000121909, MDP0000308219, MDP0000318773, MDP0000145499, MDP0000268194, MDP0000528705, MDP0000126039, MDP0000313362, MDP0000164977, MDP0000131730, MDP0000300490,
MDP0000875978, MDP0000609912, MDP0000753849, MDP0000357761, MDP0000166743, MDP0000310268, MDP0000285371, MDP0000416548, MDP0000251652, MDP0000752654, MDP0000525641, MDP0000214771, MDP0000208349, MDP0000170851, MDP0000930978, MDP0000507811, MDP0000312660, MDP0000125504, MDP0000182419, MDP0000222430, MDP0000176292, MDP0000147753, MDP0000943081, MDP0000385086, MDP0000312001,
MDP0000223015, MDP0000200543, MDP0000491946, MDP0000301526, MDP0000222196, MDP0000161758, MDP0000552050, MDP0000129243, MDP0000878790, MDP0000244854, MDP0000838737, MDP0000236701, MDP0000299861, MDP0000248838, MDP0000233667, MDP0000470292, MDP0000136709, MDP0000923102, MDP0000199255, MDP0000417351, MDP0000664576, MDP0000263209, MDP0000300230, MDP0000359767, MDP0000170301,
MDP0000659907, MDP0000286089, MDP0000161594, MDP0000305070, MDP0000801765, MDP0000478245, MDP0000315049, MDP0000326240, MDP0000890206, MDP0000167016, MDP0000768738, MDP0000120973, MDP0000182331, MDP0000187794, MDP0000119843, MDP0000493266, MDP0000183546, MDP0000225941, MDP0000154472, MDP0000208850, MDP0000179536, MDP0000739662, MDP0000255663, MDP0000191216, MDP0000374183,
MDP0000599121, MDP0000458454, MDP0000941816, MDP0000328318, MDP0000190265, MDP0000213509, MDP0000159661, MDP0000398153, MDP0000153745, MDP0000193031, MDP0000296070, MDP0000362610, MDP0000166802, MDP0000840421, MDP0000889536, MDP0000139230, MDP0000135865, MDP0000299616, MDP0000319067, MDP0000167085, MDP0000189503, MDP0000831145, MDP0000263068, MDP0000121628, MDP0000198343,
MDP0000341703, MDP0000245436, MDP0000298244, MDP0000321826, MDP0000177396, MDP0000316637, MDP0000348865, MDP0000243587, MDP0000594297, MDP0000159733, MDP0000768954, MDP0000208667, MDP0000272545, MDP0000851479, MDP0000163246, MDP0000176584, MDP0000130995, MDP0000163462, MDP0000313559, MDP0000321414, MDP0000201429, MDP0000949258, MDP0000334067, MDP0000191386, MDP0000326823,
MDP0000203626, MDP0000364301, MDP0000215600, MDP0000923811, MDP0000258092, MDP0000295305, MDP0000408305, MDP0000146791, MDP0000241545, MDP0000286974, MDP0000136463, MDP0000168165, MDP0000155974, MDP0000282113, MDP0000224531, MDP0000894344, MDP0000166305, MDP0000263222, MDP0000157034, MDP0000237978, MDP0000372904, MDP0000467552, MDP0000857666, MDP0000276361, MDP0000135063,
MDP0000126073, MDP0000356610, MDP0000347896, MDP0000163505, MDP0000155008, MDP0000697958, MDP0000523361, MDP0000792811, MDP0000651334, MDP0000723614, MDP0000123671, MDP0000289377, MDP0000864747, MDP0000133888, MDP0000320239, MDP0000272138, MDP0000628303, MDP0000309283, MDP0000196856, MDP0000310247, MDP0000316302, MDP0000289153, MDP0000242685, MDP0000795322, MDP0000199499,
MDP0000607421, MDP0000215232, MDP0000231993, MDP0000230967, MDP0000134418, MDP0000173537, MDP0000830555, MDP0000841703, MDP0000143557, MDP0000156723, MDP0000219449, MDP0000319447, MDP0000225509, MDP0000389097, MDP0000241447, MDP0000348560, MDP0000330429, MDP0000803873, MDP0000303499, MDP0000585438, MDP0000725469, MDP0000581116, MDP0000195775, MDP0000293621, MDP0000383043,
MDP0000201205, MDP0000413077, MDP0000294672, MDP0000294395, MDP0000343055, MDP0000353529, MDP0000223972, MDP0000274362, MDP0000610446, MDP0000185626, MDP0000167542, MDP0000133778, MDP0000665658, MDP0000838035, MDP0000154693, MDP0000231597, MDP0000946515, MDP0000304881, MDP0000247149, MDP0000184131, MDP0000181323, MDP0000214797, MDP0000150520, MDP0000235421, MDP0000315498,
MDP0000919338, MDP0000255558, MDP0000842137, MDP0000125182, MDP0000243510, MDP0000311686, MDP0000138151, MDP0000143765, MDP0000898440, MDP0000561477, MDP0000254906, MDP0000850723, MDP0000830054, MDP0000935660, MDP0000248043, MDP0000218786, MDP0000296545, MDP0000224661, MDP0000918514, MDP0000154566, MDP0000182259, MDP0000210323, MDP0000071543, MDP0000508761, MDP0000369110,
MDP0000135917, MDP0000796776, MDP0000352602, MDP0000151317, MDP0000307540, MDP0000216549, MDP0000177022, MDP0000215984, MDP0000216740, MDP0000187465, MDP0000343963, MDP0000236317, MDP0000311856, MDP0000264519, MDP0000617984, MDP0000191906, MDP0000875863, MDP0000339213, MDP0000582079, MDP0000573746, MDP0000310981, MDP0000280640, MDP0000903965, MDP0000254762, MDP0000851677,
MDP0000286000, MDP0000277092, MDP0000159972, MDP0000450714, MDP0000311304, MDP0000869140, MDP0000238271, MDP0000145525, MDP0000294856, MDP0000208185, MDP0000130574, MDP0000367430, MDP0000126821, MDP0000268660, MDP0000127106, MDP0000214647, MDP0000181381, MDP0000121424, MDP0000277527, MDP0000261893, MDP0000359744, MDP0000336432, MDP0000146605, MDP0000214336, MDP0000403580,
MDP0000234487, MDP0000278046, MDP0000262391, MDP0000339212, MDP0000193753, MDP0000534659, MDP0000229527, MDP0000119330, MDP0000452499, MDP0000702352, MDP0000348453, MDP0000159011, MDP0000492898, MDP0000264898, MDP0000513243, MDP0000187580, MDP0000212310, MDP0000334023, MDP0000148340, MDP0000142098, MDP0000200867, MDP0000217952, MDP0000166106, MDP0000798071, MDP0000267283,
MDP0000295452, MDP0000699607, MDP0000315985, MDP0000722052, MDP0000252019, MDP0000141115, MDP0000185169, MDP0000254729, MDP0000192979, MDP0000241821, MDP0000359562, MDP0000188873, MDP0000157578, MDP0000872821, MDP0000256744, MDP0000921515, MDP0000243434, MDP0000303241, MDP0000184825, MDP0000153383, MDP0000136723, MDP0000131706, MDP0000034798, MDP0000278433, MDP0000242151,
MDP0000744418, MDP0000226115, MDP0000664464, MDP0000189019, MDP0000018128, MDP0000321774, MDP0000149124, MDP0000925419, MDP0000132429, MDP0000926531, MDP0000283737, MDP0000272989, MDP0000259279, MDP0000196514, MDP0000266563, MDP0000835519, MDP0000210064, MDP0000138483, MDP0000177780, MDP0000340848, MDP0000896238, MDP0000322632, MDP0000135860, MDP0000199257, MDP0000163271,
MDP0000602560, MDP0000206284, MDP0000315192, MDP0000297818, MDP0000273251, MDP0000206752, MDP0000320690, MDP0000158868, MDP0000240092, MDP0000258101, MDP0000146517, MDP0000265913, MDP0000209144, MDP0000154158, MDP0000230731, MDP0000199837, MDP0000924309, MDP0000131964, MDP0000204529, MDP0000166780, MDP0000318195, MDP0000430035, MDP0000520801, MDP0000766771, MDP0000292343,
MDP0000263921, MDP0000230038, MDP0000918135, MDP0000286604, MDP0000192132, MDP0000332351, MDP0000292131, MDP0000286962, MDP0000266451, MDP0000154820, MDP0000221134, MDP0000243935, MDP0000739957, MDP0000361887, MDP0000300726, MDP0000178670, MDP0000124654, MDP0000634006, MDP0000152101, MDP0000166028, MDP0000126283, MDP0000829998, MDP0000199598, MDP0000134891, MDP0000168767,
MDP0000269293, MDP0000657507, MDP0000463739, MDP0000214691, MDP0000798289, MDP0000606495, MDP0000165711, MDP0000219014, MDP0000417870, MDP0000616477, MDP0000188551, MDP0000199442, MDP0000238996, MDP0000735317, MDP0000126704, MDP0000292704, MDP0000654915, MDP0000280093, MDP0000208152, MDP0000178428, MDP0000157433, MDP0000146673, MDP0000139946, MDP0000319660, MDP0000339553,
MDP0000730881, MDP0000685420, MDP0000792088, MDP0000136557, MDP0000185660, MDP0000128309, MDP0000148162, MDP0000486687, MDP0000264164, MDP0000294294, MDP0000284554, MDP0000296491, MDP0000213424, MDP0000637744, MDP0000930111, MDP0000155096, MDP0000772687, MDP0000262620, MDP0000270526, MDP0000223672, MDP0000316328, MDP0000268941, MDP0000494947, MDP0000565846, MDP0000179620,
MDP0000323123, MDP0000146698, MDP0000163684, MDP0000350292, MDP0000302296, MDP0000758855, MDP0000317550, MDP0000214714, MDP0000189179, MDP0000508747, MDP0000574105, MDP0000195285, MDP0000668657, MDP0000332786, MDP0000783120, MDP0000265684, MDP0000905911, MDP0000275168, MDP0000187724, MDP0000218460, MDP0000304484, MDP0000297764, MDP0000555456, MDP0000175403, MDP0000567298,
MDP0000307094, MDP0000247531, MDP0000283377, MDP0000442611, MDP0000139550, MDP0000295276, MDP0000301534, MDP0000304104, MDP0000338525, MDP0000870113, MDP0000411409, MDP0000246295, MDP0000136877, MDP0000218282, MDP0000225027, MDP0000307975, MDP0000188178, MDP0000270677, MDP0000183907, MDP0000130770, MDP0000135842, MDP0000198933, MDP0000239423, MDP0000275347, MDP0000167957,
MDP0000282143, MDP0000213283, MDP0000175352, MDP0000253463, MDP0000178440, MDP0000312665, MDP0000274148, MDP0000132623, MDP0000297237, MDP0000155577, MDP0000292449, MDP0000275775, MDP0000441018, MDP0000248355, MDP0000615202, MDP0000310651, MDP0000324018, MDP0000187255, MDP0000434703, MDP0000780459, MDP0000125950, MDP0000257478, MDP0000160744, MDP0000225964, MDP0000162533,
MDP0000685651, MDP0000434690, MDP0000203088, MDP0000827719, MDP0000849577, MDP0000214218, MDP0000888237, MDP0000308058, MDP0000205850, MDP0000738543, MDP0000320140, MDP0000565847, MDP0000543080, MDP0000282658, MDP0000129396, MDP0000714794, MDP0000317970, MDP0000709727, MDP0000139194, MDP0000174469, MDP0000930401, MDP0000411393, MDP0000824191, MDP0000141638, MDP0000146053,
MDP0000140595, MDP0000411240, MDP0000802663, MDP0000652631, MDP0000231505, MDP0000279567, MDP0000888080, MDP0000746077, MDP0000230316, MDP0000882895, MDP0000197911, MDP0000299118, MDP0000336062, MDP0000177568, MDP0000797782, MDP0000141961, MDP0000462149, MDP0000232050, MDP0000127560, MDP0000690933, MDP0000329095, MDP0000208843, MDP0000304775, MDP0000137293, MDP0000178104,
MDP0000917143, MDP0000520923, MDP0000201049, MDP0000161920, MDP0000247838, MDP0000304617, MDP0000179185, MDP0000800322, MDP0000264902, MDP0000891745, MDP0000459803, MDP0000335163, MDP0000161955, MDP0000317853, MDP0000329150, MDP0000195381, MDP0000169111, MDP0000719559, MDP0000245483, MDP0000271781, MDP0000194935, MDP0000210785, MDP0000600003, MDP0000171691, MDP0000209761,
MDP0000209088, MDP0000268637, MDP0000219528, MDP0000666465, MDP0000223111, MDP0000175344, MDP0000239669, MDP0000186964, MDP0000125650, MDP0000297511, MDP0000316393, MDP0000248723, MDP0000328550, MDP0000287808, MDP0000563232, MDP0000141380, MDP0000138828, MDP0000563920, MDP0000179365, MDP0000270105, MDP0000320589, MDP0000130123, MDP0000130804, MDP0000271370, MDP0000203948,
MDP0000134824, MDP0000257808, MDP0000359080, MDP0000437033, MDP0000569069, MDP0000150959, MDP0000120931, MDP0000732207, MDP0000228792, MDP0000615842, MDP0000682953, MDP0000195716, MDP0000298087, MDP0000512999, MDP0000149342, MDP0000840525, MDP0000881479, MDP0000245467, MDP0000336864, MDP0000122042, MDP0000205358, MDP0000296971, MDP0000387393, MDP0000165931, MDP0000044099,
MDP0000238367, MDP0000245263, MDP0000303735, MDP0000908231, MDP0000224606, MDP0000195467, MDP0000139731, MDP0000141097, MDP0000213102, MDP0000676216, MDP0000327556, MDP0000160029, MDP0000184892, MDP0000441093, MDP0000275151, MDP0000145083, MDP0000199836, MDP0000153414, MDP0000201197, MDP0000207727, MDP0000218814, MDP0000128682, MDP0000320707, MDP0000296838, MDP0000375310,
MDP0000239107, MDP0000355233, MDP0000146571, MDP0000494175, MDP0000217401, MDP0000150958, MDP0000554975, MDP0000143342, MDP0000249984, MDP0000905593, MDP0000158329, MDP0000171878, MDP0000176158, MDP0000233448, MDP0000235350, MDP0000198747, MDP0000147916, MDP0000296708, MDP0000124454, MDP0000862557, MDP0000308820, MDP0000600651, MDP0000213494, MDP0000337774, MDP0000597610,
MDP0000183819, MDP0000261515, MDP0000127291, MDP0000194731, MDP0000206891, MDP0000494946, MDP0000258683, MDP0000254339, MDP0000918616, MDP0000243551, MDP0000163673, MDP0000453055, MDP0000262892, MDP0000313369, MDP0000283169, MDP0000852480, MDP0000196322, MDP0000296025, MDP0000033699, MDP0000289575, MDP0000135427, MDP0000199898, MDP0000132630, MDP0000208778, MDP0000312198,
MDP0000316500, MDP0000933319, MDP0000605142, MDP0000226786, MDP0000163125, MDP0000235852, MDP0000715013, MDP0000255966, MDP0000490180, MDP0000220767, MDP0000137453, MDP0000921848, MDP0000871625, MDP0000158374, MDP0000556306, MDP0000238072, MDP0000341004, MDP0000166302, MDP0000902121, MDP0000252775, MDP0000242193, MDP0000275280, MDP0000237158, MDP0000160762, MDP0000929321,
MDP0000251546, MDP0000355465, MDP0000266956, MDP0000716991, MDP0000174114, MDP0000300560, MDP0000195584, MDP0000318994, MDP0000167866, MDP0000498460, MDP0000358659, MDP0000336867, MDP0000231582, MDP0000579799, MDP0000332156, MDP0000353053, MDP0000346532, MDP0000255274, MDP0000498820, MDP0000628580, MDP0000222097, MDP0000207557, MDP0000179768, MDP0000159933, MDP0000132843,
MDP0000195842, MDP0000469836, MDP0000914083, MDP0000301858, MDP0000130704, MDP0000382821, MDP0000791709, MDP0000271124, MDP0000149842, MDP0000580356, MDP0000253212, MDP0000945689, MDP0000309681, MDP0000194613, MDP0000282760, MDP0000127834, MDP0000539269, MDP0000660229, MDP0000201797, MDP0000172659, MDP0000357456, MDP0000566690, MDP0000372674, MDP0000277477, MDP0000269869,
MDP0000446783, MDP0000290647, MDP0000925711, MDP0000181788, MDP0000151974, MDP0000358515, MDP0000491593, MDP0000188194, MDP0000759336, MDP0000333631, MDP0000218246, MDP0000171364, MDP0000372629, MDP0000119662, MDP0000202050, MDP0000268973, MDP0000250432, MDP0000375982, MDP0000352790, MDP0000208127, MDP0000156047, MDP0000141164, MDP0000613487, MDP0000842189, MDP0000197454,
MDP0000295781, MDP0000313452, MDP0000282743, MDP0000910939, MDP0000818374, MDP0000208326, MDP0000215235, MDP0000197975, MDP0000868063, MDP0000587160, MDP0000297702, MDP0000355447, MDP0000189954, MDP0000210909, MDP0000663430, MDP0000144307, MDP0000322219, MDP0000595966, MDP0000657487, MDP0000124016, MDP0000624766, MDP0000342757, MDP0000197361, MDP0000128517, MDP0000441764,
MDP0000206883, MDP0000120575, MDP0000305417, MDP0000188813, MDP0000119456, MDP0000884186, MDP0000359266, MDP0000505247, MDP0000555107, MDP0000169661, MDP0000344939, MDP0000245896, MDP0000122337, MDP0000134874, MDP0000304670, MDP0000157297, MDP0000212688, MDP0000249285, MDP0000161033, MDP0000627820, MDP0000315676, MDP0000468510, MDP0000215280, MDP0000244138, MDP0000286043,
MDP0000774288, MDP0000438931, MDP0000896804, MDP0000295655, MDP0000024484, MDP0000568581, MDP0000335059, MDP0000792664, MDP0000930268, MDP0000185486, MDP0000267984, MDP0000322647, MDP0000300714, MDP0000267083, MDP0000478954, MDP0000377422, MDP0000563591, MDP0000497565, MDP0000224544, MDP0000206561, MDP0000561040, MDP0000183099, MDP0000880912, MDP0000571121, MDP0000158215,
MDP0000845594, MDP0000255502, MDP0000252149, MDP0000753318, MDP0000871533, MDP0000359159, MDP0000233292, MDP0000230446, MDP0000243069, MDP0000675405, MDP0000196007, MDP0000137440, MDP0000252635, MDP0000128281, MDP0000121583, MDP0000450565, MDP0000358125, MDP0000128300, MDP0000375181, MDP0000154263, MDP0000366399, MDP0000137579, MDP0000177256, MDP0000292556, MDP0000255258,
MDP0000296113, MDP0000174750, MDP0000343715, MDP0000293164, MDP0000346621, MDP0000352905, MDP0000196401, MDP0000685160, MDP0000587199, MDP0000368935, MDP0000297920, MDP0000201559, MDP0000238928, MDP0000232410, MDP0000262752, MDP0000274707, MDP0000200150, MDP0000652898, MDP0000222004, MDP0000211550, MDP0000177857, MDP0000293357, MDP0000305843, MDP0000808281, MDP0000292136,
MDP0000662094, MDP0000287289, MDP0000119838, MDP0000120547, MDP0000943529, MDP0000252658, MDP0000170867, MDP0000196986, MDP0000462880, MDP0000242064, MDP0000367827, MDP0000261705, MDP0000200231, MDP0000208072, MDP0000260056, MDP0000368987, MDP0000230480, MDP0000657396, MDP0000174308, MDP0000171271, MDP0000289018, MDP0000242635, MDP0000137401, MDP0000734600, MDP0000150055,
MDP0000345166, MDP0000150425, MDP0000818115, MDP0000303816, MDP0000716701, MDP0000227552, MDP0000263053, MDP0000888095, MDP0000463398, MDP0000320332, MDP0000679993, MDP0000217871, MDP0000326249, MDP0000350777, MDP0000784665, MDP0000153626, MDP0000201582, MDP0000931438, MDP0000351156, MDP0000854457, MDP0000756723, MDP0000242905, MDP0000267622, MDP0000191737, MDP0000220584,
MDP0000716501, MDP0000163088, MDP0000021909, MDP0000266930, MDP0000879781, MDP0000784053, MDP0000319941, MDP0000125107, MDP0000333298, MDP0000181572, MDP0000125413, MDP0000250972, MDP0000237113, MDP0000943304, MDP0000207280, MDP0000135392, MDP0000177665, MDP0000247162, MDP0000177228, MDP0000337777, MDP0000723169, MDP0000214773, MDP0000202131, MDP0000232058, MDP0000883016,
MDP0000281873, MDP0000289943, MDP0000312569, MDP0000278110, MDP0000162753, MDP0000916669, MDP0000137634, MDP0000123201, MDP0000201242, MDP0000278448, MDP0000804929, MDP0000315449, MDP0000644979, MDP0000135235, MDP0000177627, MDP0000123186, MDP0000297641, MDP0000585513, MDP0000725603, MDP0000305746, MDP0000873667, MDP0000168054, MDP0000151248, MDP0000173545, MDP0000230907,
MDP0000303861, MDP0000344026, MDP0000244021, MDP0000128560, MDP0000302859, MDP0000203218, MDP0000318264, MDP0000523653, MDP0000680813, MDP0000320052, MDP0000193872, MDP0000895592, MDP0000462461, MDP0000322463, MDP0000340112, MDP0000272003, MDP0000119757, MDP0000309136, MDP0000553830, MDP0000276566, MDP0000147914, MDP0000928242, MDP0000300035, MDP0000130864, MDP0000690505,
MDP0000170125, MDP0000168814, MDP0000138792, MDP0000175420, MDP0000566907, MDP0000244610, MDP0000244014, MDP0000411724, MDP0000857268, MDP0000360260, MDP0000530222, MDP0000595696, MDP0000147248, MDP0000226276, MDP0000204516, MDP0000290840, MDP0000284229, MDP0000266003, MDP0000217007, MDP0000265091, MDP0000158812, MDP0000253339, MDP0000295412, MDP0000553737, MDP0000790376,
MDP0000291967, MDP0000253305, MDP0000284883, MDP0000291863, MDP0000139613, MDP0000468314, MDP0000554878, MDP0000213471, MDP0000827117, MDP0000344345, MDP0000267086, MDP0000260603, MDP0000241540, MDP0000242848, MDP0000862504, MDP0000206834, MDP0000646516, MDP0000311076, MDP0000149492, MDP0000215116, MDP0000123602, MDP0000149509, MDP0000688041, MDP0000341619, MDP0000181626,
MDP0000141916, MDP0000187256, MDP0000154970, MDP0000213948, MDP0000232655, MDP0000138344, MDP0000284571, MDP0000243676, MDP0000257872, MDP0000237097, MDP0000263618, MDP0000853127, MDP0000278087, MDP0000215414, MDP0000239508, MDP0000299820, MDP0000242384, MDP0000552328, MDP0000222730, MDP0000171929, MDP0000412781, MDP0000338422, MDP0000153195, MDP0000274330, MDP0000224970
